Glycerol degradation via glycerol kinase pathway in Halorubrum californiense DSM 19288

Class: Polyol metabolism. Proteins placed by automatic annotation (unreviewed entries).

Sub-pathway: sn-glycerol 3-phosphate from glycerol
Step 1 of 1: glycerol kinase (EC 2.7.1.30). Genes: glpK (C463_15630, M0DZY0)
  glycerol + ATP = sn-glycerol 3-phosphate + ADP + H(+) [RHEA:21644]

Sub-pathway: glycerone phosphate from sn-glycerol 3-phosphate (anaerobic route)
Step 1 of 1: glycerol-3-phosphate dehydrogenase (EC 1.1.5.3). Genes: C463_15635 (M0E1Y9)
  a quinone + sn-glycerol 3-phosphate = dihydroxyacetone phosphate + a quinol [RHEA:18977]
